# beta-Alanine metabolism - Oceanobacillus jeddahense
KEGG pathway ojd00410
Organism: Oceanobacillus jeddahense (Prokaryotes > Bacteria > Bacilli > Oceanobacillus)
The steps and any description are KEGG's general ones. This genome's genes are matched to them by orthology.
Only part of this genome's gene assignments is listed here.
Class: Metabolism > Metabolism of other amino acids

Reactions:
* Propanoyl-CoA <=> Propenoyl-CoA. Electron-transferring flavoprotein + Propanoyl-CoA <=> Reduced electron-transferring flavoprotein + Propenoyl-CoA (R04432, EC 1.3.8.1). Catalysed by butyryl-CoA dehydrogenase: NP439_21900.
* 3-Oxopropanoate => Acetyl-CoA. 3-Oxopropanoate + CoA + NAD+ <=> Acetyl-CoA + CO2 + NADH + H+ (R00705, EC 1.2.1.18, 1.2.1.27). Catalysed by malonate-semialdehyde dehydrogenase (acetylating) / methylmalonate-semialdehyde dehydrogenase: NP439_09760.
* 3-Oxopropanoate => Acetyl-CoA. 3-Oxopropanoate + CoA + NADP+ <=> Acetyl-CoA + CO2 + NADPH + H+ (R00706, EC 1.2.1.18). Catalysed by malonate-semialdehyde dehydrogenase (acetylating) / methylmalonate-semialdehyde dehydrogenase: NP439_09760.
* beta-Alanine <=> 3-Oxopropanoate. beta-Alanine + 2-Oxoglutarate <=> 3-Oxopropanoate + L-Glutamate (R00908, EC 2.6.1.19). Catalysed by 4-aminobutyrate aminotransferase: NP439_18685.
* beta-Alanine => Pantothenate. ATP + (R)-Pantoate + beta-Alanine <=> AMP + Diphosphate + Pantothenate (R02473, EC 6.3.2.1). Catalysed by pantoate--beta-alanine ligase: panC (NP439_22895).
* L-Aspartate => beta-Alanine. L-Aspartate <=> beta-Alanine + CO2 (R00489, EC 4.1.1.11). Catalysed by aspartate 1-decarboxylase: NP439_22900.
* 3-Ureidopropionate <=> beta-Alanine. 3-Ureidopropionate + H2O <=> beta-Alanine + CO2 + Ammonia (R00905, EC 3.5.1.6). Catalysed by beta-ureidopropionase / N-carbamoyl-L-amino-acid hydrolase: NP439_17745.
* 3-Aminopropanal => beta-Alanine. 3-Aminopropanal + NAD+ + H2O <=> beta-Alanine + NADH + H+ (R00904, EC 1.2.1.3). Catalysed by aldehyde dehydrogenase (NAD+): NP439_01430, NP439_02205, NP439_12515, NP439_20470.
* 4-Aminobutyraldehyde => 4-Aminobutanoate. 4-Aminobutyraldehyde + NAD+ + H2O <=> 4-Aminobutanoate + NADH + H+ (R02549, EC 1.2.1.3). Catalysed by aldehyde dehydrogenase (NAD+): NP439_01430, NP439_02205, NP439_12515, NP439_20470.
